Phenylalanine metabolism in Paraburkholderia fungorum
Subsystem of Paraburkholderia_fungorum_MAG_05__testmultiplegenomes_RAST_fbamodel_SEED_model (TheMEMOLab/SalmonMicrobialGenomeAtlas_SMGA), a genome-scale metabolic model of Paraburkholderia fungorum. It holds 16 reactions and 59 genes.
The model file names no subsystems; reactions are grouped by the subsystem or pathway that their identifiers have in BiGG, VMH, KEGG or MetaCyc, so a group may be only a fragment of its pathway.

reaction | equation | compartment | EC | gene rule | PMID
acetaldehyde:NAD+ oxidoreductase (CoA-acetylating) | NAD + CoA + Acetaldehyde <=> NADH + Acetyl-CoA + H+ | cytosol_0 | 1.2.1.10 | Paraburkholderia_fungorum_MAG_05__testmultiplegenomes.RAST.CDS.8171 or Paraburkholderia_fungorum_MAG_05__testmultiplegenomes.RAST.CDS.6795 or Paraburkholderia_fungorum_MAG_05__testmultiplegenomes.RAST.CDS.1474 or Paraburkholderia_fungorum_MAG_05__testmultiplegenomes.RAST.CDS.1982 or Paraburkholderia_fungorum_MAG_05__testmultiplegenomes.RAST.CDS.6128 or Paraburkholderia_fungorum_MAG_05__testmultiplegenomes.RAST.CDS.675 or Paraburkholderia_fungorum_MAG_05__testmultiplegenomes.RAST.CDS.9001 or Paraburkholderia_fungorum_MAG_05__testmultiplegenomes.RAST.CDS.7726 or Paraburkholderia_fungorum_MAG_05__testmultiplegenomes.RAST.CDS.9519 or Paraburkholderia_fungorum_MAG_05__testmultiplegenomes.RAST.CDS.2168 | -
Succinyl-CoA:acetyl-CoA C-acyltransferase | Acetyl-CoA + 5 H+ + Succinyl-CoA => CoA + 3-Oxoadipyl-CoA | cytosol_0 | 2.3.1.-, 2.3.1.16, 2.3.1.174 | Paraburkholderia_fungorum_MAG_05__testmultiplegenomes.RAST.CDS.5884 or Paraburkholderia_fungorum_MAG_05__testmultiplegenomes.RAST.CDS.1067 | -
(S)-3-hydroxyacyl-CoA:NAD+ oxidoreductase | NAD + 4 H+ + (3S)-3-Hydroxyadipyl-CoA <=> NADH + 3-Oxoadipyl-CoA | cytosol_0 | 1.1.1.157, 1.1.1.35 | Paraburkholderia_fungorum_MAG_05__testmultiplegenomes.RAST.CDS.1511 or Paraburkholderia_fungorum_MAG_05__testmultiplegenomes.RAST.CDS.2371 or Paraburkholderia_fungorum_MAG_05__testmultiplegenomes.RAST.CDS.3806 or Paraburkholderia_fungorum_MAG_05__testmultiplegenomes.RAST.CDS.8952 or Paraburkholderia_fungorum_MAG_05__testmultiplegenomes.RAST.CDS.7760 or Paraburkholderia_fungorum_MAG_05__testmultiplegenomes.RAST.CDS.1676 or Paraburkholderia_fungorum_MAG_05__testmultiplegenomes.RAST.CDS.8305 | -
3-oxo-5,6-dehydrosuberyl-CoA thiolase | CoA + (5Z)-7-carboxy-3-oxohept-5-enoyl-CoA <=> Acetyl-CoA + 5-Carboxy-2-pentenoyl-CoA | cytosol_0 | 2.3.1.16 | Paraburkholderia_fungorum_MAG_05__testmultiplegenomes.RAST.CDS.1067 or Paraburkholderia_fungorum_MAG_05__testmultiplegenomes.RAST.CDS.1066 | -
(3S)-3-hydroxyacyl-CoA hydro-lyase | H2O + 5-Carboxy-2-pentenoyl-CoA <=> H+ + (3S)-3-Hydroxyadipyl-CoA | cytosol_0 | 4.2.1.17 | Paraburkholderia_fungorum_MAG_05__testmultiplegenomes.RAST.CDS.1069 | -
2-phenylacetamide amidohydrolase | H2O + H+ + 2-Phenylacetamide <=> NH3 + PACT | cytosol_0 | 3.5.1.4 | Paraburkholderia_fungorum_MAG_05__testmultiplegenomes.RAST.CDS.7522 or Paraburkholderia_fungorum_MAG_05__testmultiplegenomes.RAST.CDS.6931 | -
Phenylacetate:CoA ligase | ATP + CoA + PACT => PPi + AMP + 2 H+ + Phenylacetyl-CoA | cytosol_0 | 6.2.1.30 | Paraburkholderia_fungorum_MAG_05__testmultiplegenomes.RAST.CDS.1064 or Paraburkholderia_fungorum_MAG_05__testmultiplegenomes.RAST.CDS.1503 or Paraburkholderia_fungorum_MAG_05__testmultiplegenomes.RAST.CDS.1499 | -
phenylacetyl CoA oxygen oxidoreductase 1 2 epoxidizing | NADPH + O2 + H+ + Phenylacetyl-CoA => H2O + NADP + 2-(1,2-Epoxy-1,2-dihydrophenyl)acetyl-CoA | cytosol_0 | 1.14.13.149 | Paraburkholderia_fungorum_MAG_05__testmultiplegenomes.RAST.CDS.6859 or Paraburkholderia_fungorum_MAG_05__testmultiplegenomes.RAST.CDS.6855 or Paraburkholderia_fungorum_MAG_05__testmultiplegenomes.RAST.CDS.6857 or Paraburkholderia_fungorum_MAG_05__testmultiplegenomes.RAST.CDS.6856 or Paraburkholderia_fungorum_MAG_05__testmultiplegenomes.RAST.CDS.6858 | -
Phenylacetaldehyde:NAD+ oxidoreductase | H2O + NAD + alpha-Tolualdehyde <=> NADH + H+ + PACT | cytosol_0 | 1.2.1.39, 1.2.1.5 | Paraburkholderia_fungorum_MAG_05__testmultiplegenomes.RAST.CDS.7798 | -
L Phenylalanine tetrahydrobiopterin oxygen oxidoreductase 4 hydroxylating | O2 + L-Phenylalanine + Tetrahydrobiopterin => H2O + L-Tyrosine + Dihydrobiopterin | cytosol_0 | 1.14.16.1 | Paraburkholderia_fungorum_MAG_05__testmultiplegenomes.RAST.CDS.4742 | -
2 Hydroxy 6 oxonona 2 4 diene 1 9 dioate succinylhydrolase | H2O + 2-Hydroxy-6-oxonona-2,4-diene-1,9-dioate => Succinate + H+ + Oxopent-4-enoate | cytosol_0 | 3.7.1.-, 3.7.1.14 | Paraburkholderia_fungorum_MAG_05__testmultiplegenomes.RAST.CDS.1473 | -
2-oxopent-4-enoate hydratase | H2O + Oxopent-4-enoate => 4-Hydroxy-2-oxovalerate | cytosol_0 | 4.2.1.80 | Paraburkholderia_fungorum_MAG_05__testmultiplegenomes.RAST.CDS.3741 or Paraburkholderia_fungorum_MAG_05__testmultiplegenomes.RAST.CDS.5104 or Paraburkholderia_fungorum_MAG_05__testmultiplegenomes.RAST.CDS.9294 | -
4 hydroxy 2 oxopentanoate pyruvate lyase acetaldehyde forming | Pyruvate + Acetaldehyde <=> 4-Hydroxy-2-oxovalerate | cytosol_0 | 4.1.3.39 | Paraburkholderia_fungorum_MAG_05__testmultiplegenomes.RAST.CDS.3677 or Paraburkholderia_fungorum_MAG_05__testmultiplegenomes.RAST.CDS.5102 | -
2-hydroxy-6-ketononotrienedioate hydrolase | H2O + 2-Hydroxy-6-ketononatrienedioate => H+ + Fumarate + Oxopent-4-enoate | cytosol_0 | 3.7.1.-, 3.7.1.14 | Paraburkholderia_fungorum_MAG_05__testmultiplegenomes.RAST.CDS.1473 | -
L-Phenylalanine:2-oxoglutarate aminotransferase | 2-Oxoglutarate + L-Phenylalanine <=> L-Glutamate + Phenylpyruvate | cytosol_0 | 2.6.1.1, 2.6.1.5, 2.6.1.57 | Paraburkholderia_fungorum_MAG_05__testmultiplegenomes.RAST.CDS.7417 or (Paraburkholderia_fungorum_MAG_05__testmultiplegenomes.RAST.CDS.7417 or Paraburkholderia_fungorum_MAG_05__testmultiplegenomes.RAST.CDS.3382) or (Paraburkholderia_fungorum_MAG_05__testmultiplegenomes.RAST.CDS.4208 and (Paraburkholderia_fungorum_MAG_05__testmultiplegenomes.RAST.CDS.8247 or Paraburkholderia_fungorum_MAG_05__testmultiplegenomes.RAST.CDS.996)) or (Paraburkholderia_fungorum_MAG_05__testmultiplegenomes.RAST.CDS.9747 or Paraburkholderia_fungorum_MAG_05__testmultiplegenomes.RAST.CDS.1998 or Paraburkholderia_fungorum_MAG_05__testmultiplegenomes.RAST.CDS.1941 or Paraburkholderia_fungorum_MAG_05__testmultiplegenomes.RAST.CDS.5775 or Paraburkholderia_fungorum_MAG_05__testmultiplegenomes.RAST.CDS.7499 or Paraburkholderia_fungorum_MAG_05__testmultiplegenomes.RAST.CDS.5148 or Paraburkholderia_fungorum_MAG_05__testmultiplegenomes.RAST.CDS.4026 or Paraburkholderia_fungorum_MAG_05__testmultiplegenomes.RAST.CDS.7839 or Paraburkholderia_fungorum_MAG_05__testmultiplegenomes.RAST.CDS.8303 or Paraburkholderia_fungorum_MAG_05__testmultiplegenomes.RAST.CDS.2474 or Paraburkholderia_fungorum_MAG_05__testmultiplegenomes.RAST.CDS.3344 or Paraburkholderia_fungorum_MAG_05__testmultiplegenomes.RAST.CDS.7417 or Paraburkholderia_fungorum_MAG_05__testmultiplegenomes.RAST.CDS.8825) | -
Phenylpyruvate:oxygen oxidoreductase (hydroxylating,decarboxylating) | O2 + Phenylpyruvate => CO2 + 2-Hydroxyphenylacetate | cytosol_0 | 1.13.11.27 | Paraburkholderia_fungorum_MAG_05__testmultiplegenomes.RAST.CDS.2191 or Paraburkholderia_fungorum_MAG_05__testmultiplegenomes.RAST.CDS.6864 or Paraburkholderia_fungorum_MAG_05__testmultiplegenomes.RAST.CDS.4310 | -